Peptidoglycan biosynthesis - Corynebacterium rhinophilum
KEGG pathway crhn00550
Organism: Corynebacterium rhinophilum (Prokaryotes > Bacteria > Actinomycetota > Corynebacterium)
Projected from a reference pathway through KEGG orthologs, so not all of it need apply to this organism.
Only part of this genome's gene assignments is listed here.
Class: Metabolism > Glycan biosynthesis and metabolism

## Reactions
UDP-N-acetyl-alpha-D-glucosamine => UDP-N-acetyl-3-(1-carboxyvinyl)-D-glucosamine. Phosphoenolpyruvate + UDP-N-acetyl-alpha-D-glucosamine <=> UDP-N-acetyl-3-(1-carboxyvinyl)-D-glucosamine + Orthophosphate (R00660, EC 2.5.1.7). Catalysed by UDP-N-acetylglucosamine 1-carboxyvinyltransferase: murA (QP973_010070).
UDP-N-acetylmuramoyl-L-alanine => UDP-N-acetylmuramoyl-L-alanyl-D-glutamate. ATP + UDP-N-acetylmuramoyl-L-alanine + D-Glutamate <=> ADP + Orthophosphate + UDP-N-acetylmuramoyl-L-alanyl-D-glutamate (R02783, EC 6.3.2.9). Catalysed by UDP-N-acetylmuramoylalanine--D-glutamate ligase: murD (QP973_008345).
UDP-N-acetylmuramoyl-L-alanyl-gamma-D-glutamyl-L-lysine + D-Alanyl-D-alanine => UDPMurNAc(oyl-L-Ala-D-gamma-Glu-L-Lys-D-Ala-D-Ala). ATP + UDP-N-acetylmuramoyl-L-alanyl-gamma-D-glutamyl-L-lysine + D-Alanyl-D-alanine <=> ADP + Orthophosphate + UDPMurNAc(oyl-L-Ala-D-gamma-Glu-L-Lys-D-Ala-D-Ala) (R04573, EC 6.3.2.10). Catalysed by UDP-N-acetylmuramoyl-tripeptide--D-alanyl-D-alanine ligase: murF (QP973_008355).
UDPMurNAc(oyl-L-Ala-D-gamma-Glu-L-Lys-D-Ala-D-Ala) + di-trans,poly-cis-Undecaprenyl phosphate => MurAc(oyl-L-Ala-D-gamma-Glu-L-Lys-D-Ala-D-Ala)-diphospho-undecaprenol. UDPMurNAc(oyl-L-Ala-D-gamma-Glu-L-Lys-D-Ala-D-Ala) + di-trans,poly-cis-Undecaprenyl phosphate <=> UMP + MurAc(oyl-L-Ala-D-gamma-Glu-L-Lys-D-Ala-D-Ala)-diphospho-undecaprenol (R05629, EC 2.7.8.13). Catalysed by phospho-N-acetylmuramoyl-pentapeptide-transferase: mraY (QP973_008350).
MurAc(oyl-L-Ala-D-gamma-Glu-L-Lys-D-Ala-D-Ala)-diphospho-undecaprenol => Undecaprenyl-diphospho-N-acetylmuramoyl-(N-acetylglucosamine)-L-alanyl-gamma-D-glutamyl-L-lysyl-D-alanyl-D-alanine. MurAc(oyl-L-Ala-D-gamma-Glu-L-Lys-D-Ala-D-Ala)-diphospho-undecaprenol + UDP-N-acetyl-alpha-D-glucosamine <=> Undecaprenyl-diphospho-N-acetylmuramoyl-(N-acetylglucosamine)-L-alanyl-gamma-D-glutamyl-L-lysyl-D-alanyl-D-alanine + UDP (R05662, EC 2.4.1.227). Catalysed by UDP-N-acetylglucosamine--N-acetylmuramyl-(pentapeptide) pyrophosphoryl-undecaprenol N-acetylglucosamine transferase: murG (QP973_008335).
Undecaprenyl-diphospho-N-acetylmuramoyl-(N-acetylglucosamine)-L-alanyl-gamma-D-glutamyl-L-lysyl-D-alanyl-D-alanine => Undecaprenyl-diphospho-N-acetylmuramoyl-(N-acetylglucosamine)-L-alanyl-D-isoglutaminyl-L-lysyl-D-alanyl-D-alanine. ATP + Undecaprenyl-diphospho-N-acetylmuramoyl-(N-acetylglucosamine)-L-alanyl-gamma-D-glutamyl-L-lysyl-D-alanyl-D-alanine + Ammonia <=> ADP + Orthophosphate + Undecaprenyl-diphospho-N-acetylmuramoyl-(N-acetylglucosamine)-L-alanyl-D-isoglutaminyl-L-lysyl-D-alanyl-D-alanine (R05030, EC 6.3.5.13). Catalysed by lipid II isoglutaminyl synthase (glutamine-hydrolysing): QP973_001155.
UDP-N-acetylmuramoyl-L-alanyl-gamma-D-glutamyl-meso-2,6-diaminopimelate + D-Alanyl-D-alanine => UDP-N-acetylmuramoyl-L-alanyl-D-glutamyl-6-carboxy-L-lysyl-D-alanyl-D-alanine. ATP + UDP-N-acetylmuramoyl-L-alanyl-gamma-D-glutamyl-meso-2,6-diaminopimelate + D-Alanyl-D-alanine <=> ADP + Orthophosphate + UDP-N-acetylmuramoyl-L-alanyl-D-glutamyl-6-carboxy-L-lysyl-D-alanyl-D-alanine (R04617, EC 6.3.2.10). Catalysed by UDP-N-acetylmuramoyl-tripeptide--D-alanyl-D-alanine ligase: murF.
UDP-N-acetylmuramoyl-L-alanyl-D-glutamyl-6-carboxy-L-lysyl-D-alanyl-D-alanine + di-trans,poly-cis-Undecaprenyl phosphate => Undecaprenyl-diphospho-N-acetylmuramoyl-L-alanyl-D-glutamyl-meso-2,6-diaminopimeloyl-D-alanyl-D-alanine. UDP-N-acetylmuramoyl-L-alanyl-D-glutamyl-6-carboxy-L-lysyl-D-alanyl-D-alanine + di-trans,poly-cis-Undecaprenyl phosphate <=> UMP + Undecaprenyl-diphospho-N-acetylmuramoyl-L-alanyl-D-glutamyl-meso-2,6-diaminopimeloyl-D-alanyl-D-alanine (R05630, EC 2.7.8.13). Catalysed by phospho-N-acetylmuramoyl-pentapeptide-transferase: mraY.
Undecaprenyl-diphospho-N-acetylmuramoyl-L-alanyl-D-glutamyl-meso-2,6-diaminopimeloyl-D-alanyl-D-alanine => Undecaprenyl-diphospho-N-acetylmuramoyl-(N-acetylglucosamine)-L-alanyl-D-glutamyl-meso-2,6-diaminopimeloyl-D-alanyl-D-alanine. Undecaprenyl-diphospho-N-acetylmuramoyl-L-alanyl-D-glutamyl-meso-2,6-diaminopimeloyl-D-alanyl-D-alanine + UDP-N-acetyl-alpha-D-glucosamine <=> Undecaprenyl-diphospho-N-acetylmuramoyl-(N-acetylglucosamine)-L-alanyl-D-glutamyl-meso-2,6-diaminopimeloyl-D-alanyl-D-alanine + UDP (R05032, EC 2.4.1.227). Catalysed by UDP-N-acetylglucosamine--N-acetylmuramyl-(pentapeptide) pyrophosphoryl-undecaprenol N-acetylglucosamine transferase: murG.

## Other genes on the map
QP973_008365: peptidoglycan D,D-transpeptidase FtsI family protein [K03587; EC 3.4.16.4]
QP973_000250: penicillin-binding transpeptidase domain-containing protein [K05364]
